Organism: Phenylobacterium soli. Proteins placed by automatic annotation (unreviewed entries).

Member: D-glycero-beta-D-manno-heptose 1-phosphate adenylyltransferase (EC 2.7.7.70); D-glycero-beta-D-manno-heptose-7-phosphate kinase (EC 2.7.1.167). Genes: rfaE2 (DJ017_12550, A0A328ALN9)
  D-glycero-beta-D-manno-heptose 1-phosphate + ATP + H(+) = ADP-D-glycero-beta-D-manno-heptose + diphosphate [RHEA:27465]
  D-glycero-beta-D-manno-heptose 7-phosphate + ATP = D-glycero-beta-D-manno-heptose 1,7-bisphosphate + ADP + H(+) [RHEA:27473]
Member: lipid IVA 3-deoxy-D-manno-octulosonic acid transferase (EC 2.4.99.12). Genes: DJ017_19090 (A0A328AB87)
  lipid IVA (E. coli) + CMP-3-deoxy-beta-D-manno-octulosonate = alpha-Kdo-(2->6)-lipid IVA (E. coli) + CMP + H(+) [RHEA:28066]

Pathway: LPS core biosynthesis (bacterial outer membrane biogenesis) in Phenylobacterium soli.
